L-methionine biosynthesis via salvage pathway in Allolucifera butyrica

Class: Amino-acid biosynthesis. Proteins placed by automatic annotation (unreviewed entries).

Sub-pathway: L-methionine from S-methyl-5-thio-alpha-D-ribose 1-phosphate
Step 1 of 6: S-methyl-5-thioribose-1-phosphate isomerase (EC 5.3.1.23). Genes: mtnA (LUCI_3174, A0A498R9S3)
  5-(methylsulfanyl)-alpha-D-ribose 1-phosphate = 5-(methylsulfanyl)-D-ribulose 1-phosphate [RHEA:19989]
